Pathway: Biosynthesis of various plant secondary metabolites - Saccharolobus solfataricus P2
KEGG pathway sso00999
Organism: Saccharolobus solfataricus P2 (Prokaryotes > Archaea > Thermoproteota > Saccharolobus)
Derived from the reference map by orthology, which does not show that the pathway is active here.
Class: Metabolism > Biosynthesis of other secondary metabolites

Reactions:
* L-Methionine => S-Adenosyl-L-methionine. Orthophosphate + Diphosphate + S-Adenosyl-L-methionine <=> ATP + L-Methionine + H2O (R00177, EC 2.5.1.6). Catalysed by S-adenosylmethionine synthetase: maT (SSO0199).
* 3-Dehydroshikimate => 3,5-Dehydroshikimate. 3-Dehydroshikimate + NADP+ <=> 3,5-Dehydroshikimate + NADPH + H+ (R12885, EC 1.1.1.25). Catalysed by shikimate dehydrogenase: aroE (SSO0306).
